UDP-alpha-D-glucuronate biosynthesis in Amblyomma aureolatum

Class: Nucleotide-sugar biosynthesis. Proteins placed by automatic annotation (unreviewed entries).

Sub-pathway: UDP-alpha-D-glucuronate from UDP-alpha-D-glucose
Step 1 of 1: UDP-glucose 6-dehydrogenase (EC 1.1.1.22). Genes: A0A1E1X808
  UDP-alpha-D-glucose + 2 NAD(+) + H2O = UDP-alpha-D-glucuronate + 2 NADH + 3 H(+) [RHEA:23596]
